Glycerophospholipid metabolism in Vibrio natriegens NBRC 15636 = ATCC 14048 = DSM 759 (part 1 of 2)
Subsystem of model_VN_M9_vio-o2 (27410/group-assignment-2021-group_1_vibrio_natriegens_2021), a genome-scale metabolic model of Vibrio natriegens NBRC 15636 = ATCC 14048 = DSM 759. It holds 178 reactions and 22 genes.
The model file names no subsystems; reactions are grouped by the subsystem or pathway that their identifiers have in BiGG, VMH, KEGG or MetaCyc, so a group may be only a fragment of its pathway.

1. Acyl-(acyl carrier protein):phosphate acyltransferase (C12:0) (ACPPAT120)
   Dodecanoyl-ACP (n-C12:0ACP) + H+ + Phosphate => Acyl carrier protein + Dodecanoly-phosphate (n-C12:0)  (cytosol)
   Genes: WP_020335644.1 or (WP_004406112.1 and WP_020335644.1)

2. Acyl-phosphate:glycerol-3-phosphate acyltransferase (C12:0) (APG3PAT120)
   Dodecanoly-phosphate (n-C12:0) + Glycerol 3-phosphate => 1-dodecanoyl-sn-glycerol 3-phosphate + H+ + Phosphate  (cytosol)
   Genes: WP_020335866.1

3. 1-tetradecanoyl-sn-glycerol 3-phosphate O-acyltransferase (n-C12:0) (AGPAT120), EC 2.3.1.51
   1-dodecanoyl-sn-glycerol 3-phosphate + Dodecanoyl-ACP (n-C12:0ACP) => Acyl carrier protein + 1,2-didodecanoyl-sn-glycerol 3-phosphate  (cytosol)
   Genes: WP_014233066.1

4. CDP-diacylglycerol synthetase (n-C12:0) (DASYN120), EC 2.7.7.41
   CTP + H+ + 1,2-didodecanoyl-sn-glycerol 3-phosphate => CDP-1,2-didodecanoylglycerol + Diphosphate  (cytosol)
   Genes: WP_024373059.1

5. Phosphatidylglycerol synthase (n-C12:0) (PGSA120), EC 2.7.8.5
   CDP-1,2-didodecanoylglycerol + Glycerol 3-phosphate => CMP + H+ + Phosphatidylglycerophosphate (didodecanoyl, n-C12:0)  (cytosol)
   Genes: WP_014232394.1

6. Phosphatidylglycerol phosphate phosphatase (n-C14:0) (PGPP120), EC 3.1.3.27
   H2O + Phosphatidylglycerophosphate (didodecanoyl, n-C12:0) => Phosphatidylglycerol (didodecanoyl, n-C12:0) + Phosphate  (cytosol)
   Genes: WP_020333702.1 or WP_024372613.1

7. Phosphatidylserine syntase (n-C12:0) (PSSA120), EC 2.7.8.8
   CDP-1,2-didodecanoylglycerol + L-Serine => CMP + H+ + Phosphatidylserine (didodecanoyl, n-C12:0)  (cytosol)
   Genes: WP_020334021.1

8. Phosphatidylserine decarboxylase (n-C12:0) (PSD120), EC 4.1.1.65
   H+ + Phosphatidylserine (didodecanoyl, n-C12:0) => CO2 + Phosphatidylethanolamine (didodecanoyl, n-C12:0)  (cytosol)
   Genes: WP_020336190.1

9. Phosphatidate phosphatase (n-C12:0) (PAPA120)
   H2O + 1,2-didodecanoyl-sn-glycerol 3-phosphate => 1,2-Diacyl-sn-glycerol (didodecanoyl, n-C12:0) + Phosphate  (cytosol)
   Genes: WP_024372613.1

10. Diacylglycerol kinase (n-C12:0) (DAGK120)
   1,2-Diacyl-sn-glycerol (didodecanoyl, n-C12:0) + ATP => ADP + H+ + 1,2-didodecanoyl-sn-glycerol 3-phosphate  (cytosol)
   Genes: WP_014230592.1

11. Acylphosphatase (C12:0) (APH120)
   Dodecanoly-phosphate (n-C12:0) + H2O => Dodecanoate (n-C12:0) + 2 H+ + Phosphate  (cytosol)
   Genes: WP_014231913.1

12. 2-acyl-glycerophospho-ethanolamine acyltransferase (n-C12:0) (2AGPEAT120)
   2-Acyl-sn-glycero-3-phosphoethanolamine (n-C12:0) + ATP + Dodecanoate (n-C12:0) => AMP + Phosphatidylethanolamine (didodecanoyl, n-C12:0) + Diphosphate  (cytosol)
   Genes: WP_020336159.1

13. 2-acyl-glycerophospho-glycerol acyltransferase (n-C12:0) (2AGPGAT120)
   2-Acyl-sn-glycero-3-phosphoglycerol (n-C12:0) + ATP + Dodecanoate (n-C12:0) => AMP + Phosphatidylglycerol (didodecanoyl, n-C12:0) + Diphosphate  (cytosol)
   Genes: WP_020336159.1

14. Acyl-(acyl carrier protein):phosphate acyltransferase (C14:0) (ACPPAT140)
   H+ + Myristoyl-ACP (n-C14:0ACP) + Phosphate => Acyl carrier protein + Tetradecanoyl-phosphate (n-C14:0)  (cytosol)
   Genes: WP_020335644.1 or (WP_004406112.1 and WP_020335644.1)

15. Acyl-phosphate:glycerol-3-phosphate acyltransferase (C14:0) (APG3PAT140)
   Glycerol 3-phosphate + Tetradecanoyl-phosphate (n-C14:0) => 1-tetradecanoyl-sn-glycerol 3-phosphate + H+ + Phosphate  (cytosol)
   Genes: WP_020335866.1

16. 1-tetradecanoyl-sn-glycerol 3-phosphate O-acyltransferase (n-C14:0) (AGPAT140), EC 2.3.1.51
   1-tetradecanoyl-sn-glycerol 3-phosphate + Myristoyl-ACP (n-C14:0ACP) => Acyl carrier protein + 1,2-ditetradecanoyl-sn-glycerol 3-phosphate  (cytosol)
   Genes: WP_014233066.1

17. CDP-diacylglycerol synthetase (n-C14:0) (DASYN140), EC 2.7.7.41
   CTP + H+ + 1,2-ditetradecanoyl-sn-glycerol 3-phosphate => CDP-1,2-ditetradecanoylglycerol + Diphosphate  (cytosol)
   Genes: WP_024373059.1

18. Phosphatidylglycerol synthase (n-C14:0) (PGSA140)
   CDP-1,2-ditetradecanoylglycerol + Glycerol 3-phosphate => CMP + H+ + Phosphatidylglycerophosphate (ditetradecanoyl, n-C14:0)  (cytosol)
   Genes: WP_014232394.1

19. Phosphatidylglycerol phosphate phosphatase (n-C14:0) (PGPP140)
   H2O + Phosphatidylglycerophosphate (ditetradecanoyl, n-C14:0) => Phosphatidylglycerol (ditetradecanoyl, n-C14:0) + Phosphate  (cytosol)
   Genes: WP_020333702.1 or WP_024372613.1

20. Phosphatidylserine syntase (n-C14:0) (PSSA140)
   CDP-1,2-ditetradecanoylglycerol + L-Serine => CMP + H+ + Phosphatidylserine (ditetradecanoyl, n-C14:0)  (cytosol)
   Genes: WP_020334021.1

21. Phosphatidylserine decarboxylase (n-C14:0) (PSD140)
   H+ + Phosphatidylserine (ditetradecanoyl, n-C14:0) => CO2 + Phosphatidylethanolamine (ditetradecanoyl, n-C14:0)  (cytosol)
   Genes: WP_020336190.1

22. Phosphatidate phosphatase (n-C14:0) (PAPA140)
   H2O + 1,2-ditetradecanoyl-sn-glycerol 3-phosphate => 1,2-Diacyl-sn-glycerol (ditetradecanoyl, n-C14:0) + Phosphate  (cytosol)
   Genes: WP_024372613.1

23. Diacylglycerol kinase (n-C14:0) (DAGK140)
   1,2-Diacyl-sn-glycerol (ditetradecanoyl, n-C14:0) + ATP => ADP + H+ + 1,2-ditetradecanoyl-sn-glycerol 3-phosphate  (cytosol)
   Genes: WP_014230592.1

24. Acylphosphatase (C14:0) (APH140)
   H2O + Tetradecanoyl-phosphate (n-C14:0) => 2 H+ + Phosphate + Tetradecanoate (n-C14:0)  (cytosol)
   Genes: WP_014231913.1

25. 2-acyl-glycerophospho-ethanolamine acyltransferase (n-C14:0) (2AGPEAT140)
   2-Acyl-sn-glycero-3-phosphoethanolamine (n-C14:0) + ATP + Tetradecanoate (n-C14:0) => AMP + Phosphatidylethanolamine (ditetradecanoyl, n-C14:0) + Diphosphate  (cytosol)
   Genes: WP_020336159.1

26. 2-acyl-glycerophospho-glycerol acyltransferase (n-C14:0) (2AGPGAT140)
   2-Acyl-sn-glycero-3-phosphoglycerol (n-C14:0) + ATP + Tetradecanoate (n-C14:0) => AMP + Phosphatidylglycerol (ditetradecanoyl, n-C14:0) + Diphosphate  (cytosol)
   Genes: WP_020336159.1

27. Acyl-(acyl carrier protein):phosphate acyltransferase (C14:1) (ACPPAT141)
   H+ + Phosphate + Cis-tetradec-7-enoyl-[acyl-carrier protein] (n-C14:1) => Acyl carrier protein + Tetradecanoyl-phosphate (n-C14:1)  (cytosol)
   Genes: WP_020335644.1 or (WP_004406112.1 and WP_020335644.1)

28. Acyl-phosphate:glycerol-3-phosphate acyltransferase (C14:1) (APG3PAT141)
   Glycerol 3-phosphate + Tetradecanoyl-phosphate (n-C14:1) => 1-tetradec-7-enoyl-sn-glycerol 3-phosphate + H+ + Phosphate  (cytosol)
   Genes: WP_020335866.1

29. 1-tetradec-7-enoyl-sn-glycerol 3-phosphate O-acyltransferase (n-C14:1) (AGPAT141), EC 2.3.1.51
   1-tetradec-7-enoyl-sn-glycerol 3-phosphate + Cis-tetradec-7-enoyl-[acyl-carrier protein] (n-C14:1) => Acyl carrier protein + 1,2-ditetradec-7-enoyl-sn-glycerol 3-phosphate  (cytosol)
   Genes: WP_014233066.1

30. CDP-diacylglycerol synthetase (n-C14:1) (DASYN141), EC 2.7.7.41
   CTP + H+ + 1,2-ditetradec-7-enoyl-sn-glycerol 3-phosphate => CDP-1,2-ditetradec-7-enoylglycerol + Diphosphate  (cytosol)
   Genes: WP_024373059.1

31. Phosphatidylglycerol synthase (n-C14:1) (PGSA141)
   CDP-1,2-ditetradec-7-enoylglycerol + Glycerol 3-phosphate => CMP + H+ + Phosphatidylglycerophosphate (ditetradec-7-enoyl, n-C14:1)  (cytosol)
   Genes: WP_014232394.1

32. Phosphatidylglycerol phosphate phosphatase (n-C14:1) (PGPP141)
   H2O + Phosphatidylglycerophosphate (ditetradec-7-enoyl, n-C14:1) => Phosphatidylglycerol (ditetradec-7-enoyl, n-C14:1) + Phosphate  (cytosol)
   Genes: WP_020333702.1 or WP_024372613.1

33. Phosphatidylserine syntase (n-C14:1) (PSSA141)
   CDP-1,2-ditetradec-7-enoylglycerol + L-Serine => CMP + H+ + Phosphatidylserine (ditetradec-7-enoyl, n-C14:1)  (cytosol)
   Genes: WP_020334021.1

34. Phosphatidylserine decarboxylase (n-C14:1) (PSD141)
   H+ + Phosphatidylserine (ditetradec-7-enoyl, n-C14:1) => CO2 + Phosphatidylethanolamine (ditetradec-7-enoyl, n-C14:1)  (cytosol)
   Genes: WP_020336190.1

35. Phosphatidate phosphatase (n-C14:1) (PAPA141)
   H2O + 1,2-ditetradec-7-enoyl-sn-glycerol 3-phosphate => 1,2-Diacyl-sn-glycerol (ditetradec-7-enoyl, n-C14:1) + Phosphate  (cytosol)
   Genes: WP_024372613.1

36. Diacylglycerol kinase (n-C14:1) (DAGK141)
   1,2-Diacyl-sn-glycerol (ditetradec-7-enoyl, n-C14:1) + ATP => ADP + H+ + 1,2-ditetradec-7-enoyl-sn-glycerol 3-phosphate  (cytosol)
   Genes: WP_014230592.1

37. Acylphosphatase (C14:1) (APH141)
   H2O + Tetradecanoyl-phosphate (n-C14:1) => 2 H+ + Phosphate + Tetradecenoate (n-C14:1)  (cytosol)
   Genes: WP_014231913.1

38. 2-acyl-glycerophospho-ethanolamine acyltransferase (n-C14:1) (2AGPEAT141)
   2-Acyl-sn-glycero-3-phosphoethanolamine (n-C14:1) + ATP + Tetradecenoate (n-C14:1) => AMP + Phosphatidylethanolamine (ditetradec-7-enoyl, n-C14:1) + Diphosphate  (cytosol)
   Genes: WP_020336159.1

39. 2-acyl-glycerophospho-glycerol acyltransferase (n-C14:1) (2AGPGAT141)
   2-Acyl-sn-glycero-3-phosphoglycerol (n-C14:1) + ATP + Tetradecenoate (n-C14:1) => AMP + Phosphatidylglycerol (ditetradec-7-enoyl, n-C14:1) + Diphosphate  (cytosol)
   Genes: WP_020336159.1

40. Acyl-(acyl carrier protein):phosphate acyltransferase (C16:0) (ACPPAT160)
   H+ + Palmitoyl-ACP (n-C16:0ACP) + Phosphate => Acyl carrier protein + Hexadecanoyl-phosphate (n-C16:0)  (cytosol)
   Genes: WP_020335644.1 or (WP_004406112.1 and WP_020335644.1)

41. Acyl-phosphate:glycerol-3-phosphate acyltransferase (C16:0) (APG3PAT160)
   Glycerol 3-phosphate + Hexadecanoyl-phosphate (n-C16:0) => 1-hexadecanoyl-sn-glycerol 3-phosphate + H+ + Phosphate  (cytosol)
   Genes: WP_020335866.1

42. 1-hexadecanoyl-sn-glycerol 3-phosphate O-acyltransferase (n-C16:0) (AGPAT160), EC 2.3.1.51
   1-hexadecanoyl-sn-glycerol 3-phosphate + Palmitoyl-ACP (n-C16:0ACP) => Acyl carrier protein + 1,2-dihexadecanoyl-sn-glycerol 3-phosphate  (cytosol)
   Genes: WP_014233066.1

43. CDP-diacylglycerol synthetase (n-C16:0) (DASYN160), EC 2.7.7.41
   CTP + H+ + 1,2-dihexadecanoyl-sn-glycerol 3-phosphate => CDP-1,2-dihexadecanoylglycerol + Diphosphate  (cytosol)
   Genes: WP_024373059.1

44. Phosphatidylglycerol synthase (n-C16:0) (PGSA160), EC 2.7.8.5
   CDP-1,2-dihexadecanoylglycerol + Glycerol 3-phosphate => CMP + H+ + Phosphatidylglycerophosphate (dihexadecanoyl, n-C16:0)  (cytosol)
   Genes: WP_014232394.1

45. Phosphatidylglycerol phosphate phosphatase (n-C16:0) (PGPP160), EC 3.1.3.27
   H2O + Phosphatidylglycerophosphate (dihexadecanoyl, n-C16:0) => Phosphatidylglycerol (dihexadecanoyl, n-C16:0) + Phosphate  (cytosol)
   Genes: WP_020333702.1 or WP_024372613.1

46. Phosphatidylserine syntase (n-C16:0) (PSSA160), EC 2.7.8.8
   CDP-1,2-dihexadecanoylglycerol + L-Serine => CMP + H+ + Phosphatidylserine (dihexadecanoyl, n-C16:0)  (cytosol)
   Genes: WP_020334021.1

47. Phosphatidylserine decarboxylase (n-C16:0) (PSD160), EC 4.1.1.65
   H+ + Phosphatidylserine (dihexadecanoyl, n-C16:0) => CO2 + Phosphatidylethanolamine (dihexadecanoyl, n-C16:0)  (cytosol)
   Genes: WP_020336190.1

48. Phosphatidate phosphatase (n-C16:0) (PAPA160), EC 3.1.3.4
   H2O + 1,2-dihexadecanoyl-sn-glycerol 3-phosphate => 1,2-Diacyl-sn-glycerol (dihexadecanoyl, n-C16:0) + Phosphate  (cytosol)
   Genes: WP_024372613.1

49. Diacylglycerol kinase (n-C16:0) (DAGK160), EC 2.7.1.107
   1,2-Diacyl-sn-glycerol (dihexadecanoyl, n-C16:0) + ATP => ADP + H+ + 1,2-dihexadecanoyl-sn-glycerol 3-phosphate  (cytosol)
   Genes: WP_014230592.1

50. Acylphosphatase (C16:0) (APH160)
   H2O + Hexadecanoyl-phosphate (n-C16:0) => 2 H+ + Hexadecanoate (n-C16:0) + Phosphate  (cytosol)
   Genes: WP_014231913.1

51. 2-acyl-glycerophospho-ethanolamine acyltransferase (n-C16:0) (2AGPEAT160), EC 2.3.1.40
   2-Acyl-sn-glycero-3-phosphoethanolamine (n-C16:0) + ATP + Hexadecanoate (n-C16:0) => AMP + Phosphatidylethanolamine (dihexadecanoyl, n-C16:0) + Diphosphate  (cytosol)
   Genes: WP_020336159.1

52. 2-acyl-glycerophospho-glycerol acyltransferase (n-C16:0) (2AGPGAT160)
   2-Acyl-sn-glycero-3-phosphoglycerol (n-C16:0) + ATP + Hexadecanoate (n-C16:0) => AMP + Phosphatidylglycerol (dihexadecanoyl, n-C16:0) + Diphosphate  (cytosol)
   Genes: WP_020336159.1

53. Acyl-(acyl carrier protein):phosphate acyltransferase (C16:1) (ACPPAT161)
   H+ + Cis-hexadec-9-enoyl-[acyl-carrier protein] (n-C16:1) + Phosphate => Acyl carrier protein + Hexadecanoyl-phosphate (n-C16:1)  (cytosol)
   Genes: WP_020335644.1 or (WP_004406112.1 and WP_020335644.1)

54. Acyl-phosphate:glycerol-3-phosphate acyltransferase (C16:1) (APG3PAT161)
   Glycerol 3-phosphate + Hexadecanoyl-phosphate (n-C16:1) => 1-hexadec-9-enoyl-sn-glycerol 3-phosphate + H+ + Phosphate  (cytosol)
   Genes: WP_020335866.1

55. 1-hexadec-7-enoyl-sn-glycerol 3-phosphate O-acyltransferase (n-C16:1) (AGPAT161), EC 2.3.1.51
   1-hexadec-9-enoyl-sn-glycerol 3-phosphate + Cis-hexadec-9-enoyl-[acyl-carrier protein] (n-C16:1) => Acyl carrier protein + 1,2-dihexadec-9-enoyl-sn-glycerol 3-phosphate  (cytosol)
   Genes: WP_014233066.1

56. CDP-diacylglycerol synthetase (n-C16:1) (DASYN161), EC 2.7.7.41
   CTP + H+ + 1,2-dihexadec-9-enoyl-sn-glycerol 3-phosphate => CDP-1,2-dihexadec-9-enoylglycerol + Diphosphate  (cytosol)
   Genes: WP_024373059.1

57. Phosphatidylglycerol synthase (n-C16:1) (PGSA161), EC 2.7.8.5
   CDP-1,2-dihexadec-9-enoylglycerol + Glycerol 3-phosphate => CMP + H+ + Phosphatidylglycerophosphate (dihexadec-9-enoyl, n-C16:1)  (cytosol)
   Genes: WP_014232394.1

58. Phosphatidylglycerol phosphate phosphatase (n-C16:1) (PGPP161), EC 3.1.3.27
   H2O + Phosphatidylglycerophosphate (dihexadec-9-enoyl, n-C16:1) => Phosphatidylglycerol (dihexadec-9-enoyl, n-C16:1) + Phosphate  (cytosol)
   Genes: WP_020333702.1 or WP_024372613.1

59. Phosphatidylserine syntase (n-C16:1) (PSSA161), EC 2.7.8.8
   CDP-1,2-dihexadec-9-enoylglycerol + L-Serine => CMP + H+ + Phosphatidylserine (dihexadec-9-enoyl, n-C16:1)  (cytosol)
   Genes: WP_020334021.1

60. Phosphatidylserine decarboxylase (n-C16:1) (PSD161), EC 4.1.1.65
   H+ + Phosphatidylserine (dihexadec-9-enoyl, n-C16:1) => CO2 + Phosphatidylethanolamine (dihexadec-9enoyl, n-C16:1)  (cytosol)
   Genes: WP_020336190.1

61. Phosphatidate phosphatase (n-C16:1) (PAPA161)
   H2O + 1,2-dihexadec-9-enoyl-sn-glycerol 3-phosphate => 1,2-Diacyl-sn-glycerol (dihexadec-9-enoyl, n-C16:1) + Phosphate  (cytosol)
   Genes: WP_024372613.1

62. Diacylglycerol kinase (n-C16:1) (DAGK161)
   1,2-Diacyl-sn-glycerol (dihexadec-9-enoyl, n-C16:1) + ATP => ADP + H+ + 1,2-dihexadec-9-enoyl-sn-glycerol 3-phosphate  (cytosol)
   Genes: WP_014230592.1

63. Acylphosphatase (C16:1) (APH161)
   H2O + Hexadecanoyl-phosphate (n-C16:1) => 2 H+ + Hexadecenoate (n-C16:1) + Phosphate  (cytosol)
   Genes: WP_014231913.1

64. 2-acyl-glycerophospho-ethanolamine acyltransferase (n-C16:1) (2AGPEAT161)
   2-Acyl-sn-glycero-3-phosphoethanolamine (n-C16:1) + ATP + Hexadecenoate (n-C16:1) => AMP + Phosphatidylethanolamine (dihexadec-9enoyl, n-C16:1) + Diphosphate  (cytosol)
   Genes: WP_020336159.1

65. 2-acyl-glycerophospho-glycerol acyltransferase (n-C16:1) (2AGPGAT161)
   2-Acyl-sn-glycero-3-phosphoglycerol (n-C16:1) + ATP + Hexadecenoate (n-C16:1) => AMP + Phosphatidylglycerol (dihexadec-9-enoyl, n-C16:1) + Diphosphate  (cytosol)
   Genes: WP_020336159.1

66. Acyl-(acyl carrier protein):phosphate acyltransferase (C18:0) (ACPPAT180)
   H+ + Octadecanoyl-ACP (n-C18:0ACP) + Phosphate => Acyl carrier protein + Octadecanoyl-phosphate (n-C18:0)  (cytosol)
   Genes: WP_020335644.1 or (WP_004406112.1 and WP_020335644.1)

67. Acyl-phosphate:glycerol-3-phosphate acyltransferase (C18:0) (APG3PAT180)
   Glycerol 3-phosphate + Octadecanoyl-phosphate (n-C18:0) => 1-octadecanoyl-sn-glycerol 3-phosphate + H+ + Phosphate  (cytosol)
   Genes: WP_020335866.1

68. 1-octadecanoyl-sn-glycerol 3-phosphate O-acyltransferase (n-C18:0) (AGPAT180), EC 2.3.1.51
   1-octadecanoyl-sn-glycerol 3-phosphate + Octadecanoyl-ACP (n-C18:0ACP) => Acyl carrier protein + 1,2-dioctadecanoyl-sn-glycerol 3-phosphate  (cytosol)
   Genes: WP_014233066.1

69. CDP-diacylglycerol synthetase (n-C18:0) (DASYN180), EC 2.7.7.41
   CTP + H+ + 1,2-dioctadecanoyl-sn-glycerol 3-phosphate => CDP-1,2-dioctadecanoylglycerol + Diphosphate  (cytosol)
   Genes: WP_024373059.1

70. Phosphatidylglycerol synthase (n-C18:0) (PGSA180), EC 2.7.8.5
   CDP-1,2-dioctadecanoylglycerol + Glycerol 3-phosphate => CMP + H+ + Phosphatidylglycerophosphate (dioctadecanoyl, n-C18:0)  (cytosol)
   Genes: WP_014232394.1

71. Phosphatidylglycerol phosphate phosphatase (n-C18:0) (PGPP180), EC 3.1.3.27
   H2O + Phosphatidylglycerophosphate (dioctadecanoyl, n-C18:0) => Phosphatidylglycerol (dioctadecanoyl, n-C18:0) + Phosphate  (cytosol)
   Genes: WP_020333702.1 or WP_024372613.1

72. Phosphatidylserine syntase (n-C18:0) (PSSA180), EC 2.7.8.8
   CDP-1,2-dioctadecanoylglycerol + L-Serine => CMP + H+ + Phosphatidylserine (dioctadecanoyl, n-C18:0)  (cytosol)
   Genes: WP_020334021.1

73. Phosphatidylserine decarboxylase (n-C18:0) (PSD180), EC 4.1.1.65
   H+ + Phosphatidylserine (dioctadecanoyl, n-C18:0) => CO2 + Phosphatidylethanolamine (dioctadecanoyl, n-C18:0)  (cytosol)
   Genes: WP_020336190.1

74. Phosphatidate phosphatase (n-C18:0) (PAPA180)
   H2O + 1,2-dioctadecanoyl-sn-glycerol 3-phosphate => 1,2-Diacyl-sn-glycerol (dioctadecanoyl, n-C18:0) + Phosphate  (cytosol)
   Genes: WP_024372613.1

75. Diacylglycerol kinase (n-C18:0) (DAGK180)
   1,2-Diacyl-sn-glycerol (dioctadecanoyl, n-C18:0) + ATP => ADP + H+ + 1,2-dioctadecanoyl-sn-glycerol 3-phosphate  (cytosol)
   Genes: WP_014230592.1

76. Acylphosphatase (C18:0) (APH180)
   H2O + Octadecanoyl-phosphate (n-C18:0) => 2 H+ + Octadecanoate (n-C18:0) + Phosphate  (cytosol)
   Genes: WP_014231913.1

77. 2-acyl-glycerophospho-ethanolamine acyltransferase (n-C18:0) (2AGPEAT180), EC 2.3.1.40
   2-Acyl-sn-glycero-3-phosphoethanolamine (n-C18:0) + ATP + Octadecanoate (n-C18:0) => AMP + Phosphatidylethanolamine (dioctadecanoyl, n-C18:0) + Diphosphate  (cytosol)
   Genes: WP_020336159.1

78. 2-acyl-glycerophospho-glycerol acyltransferase (n-C18:0) (2AGPGAT180)
   2-Acyl-sn-glycero-3-phosphoglycerol (n-C18:0) + ATP + Octadecanoate (n-C18:0) => AMP + Phosphatidylglycerol (dioctadecanoyl, n-C18:0) + Diphosphate  (cytosol)
   Genes: WP_020336159.1

79. Acyl-(acyl carrier protein):phosphate acyltransferase (C18:1) (ACPPAT181)
   H+ + Cis-octadec-11-enoyl-[acyl-carrier protein] (n-C18:1) + Phosphate => Acyl carrier protein + Octadecanoyl-phosphate (n-C18:1)  (cytosol)
   Genes: WP_020335644.1 or (WP_004406112.1 and WP_020335644.1)

80. Acyl-phosphate:glycerol-3-phosphate acyltransferase (C18:1) (APG3PAT181)
   Glycerol 3-phosphate + Octadecanoyl-phosphate (n-C18:1) => 1-octadec-11-enoyl-sn-glycerol 3-phosphate + H+ + Phosphate  (cytosol)
   Genes: WP_020335866.1

81. 1-octadec-7-enoyl-sn-glycerol 3-phosphate O-acyltransferase (n-C18:1) (AGPAT181), EC 2.3.1.51
   1-octadec-11-enoyl-sn-glycerol 3-phosphate + Cis-octadec-11-enoyl-[acyl-carrier protein] (n-C18:1) => Acyl carrier protein + 1,2-dioctadec-11-enoyl-sn-glycerol 3-phosphate  (cytosol)
   Genes: WP_014233066.1

82. CDP-diacylglycerol synthetase (n-C18:1) (DASYN181), EC 2.7.7.41
   CTP + H+ + 1,2-dioctadec-11-enoyl-sn-glycerol 3-phosphate => CDP-1,2-dioctadec-11-enoylglycerol + Diphosphate  (cytosol)
   Genes: WP_024373059.1

83. Phosphatidylglycerol synthase (n-C18:1) (PGSA181), EC 2.7.8.5
   CDP-1,2-dioctadec-11-enoylglycerol + Glycerol 3-phosphate => CMP + H+ + Phosphatidylglycerophosphate (dioctadec-11-enoyl, n-C18:1)  (cytosol)
   Genes: WP_014232394.1

84. Phosphatidylglycerol phosphate phosphatase (n-C18:1) (PGPP181), EC 3.1.3.27
   H2O + Phosphatidylglycerophosphate (dioctadec-11-enoyl, n-C18:1) => Phosphatidylglycerol (dioctadec-11-enoyl, n-C18:1) + Phosphate  (cytosol)
   Genes: WP_020333702.1 or WP_024372613.1

85. Phosphatidylserine syntase (n-C18:1) (PSSA181), EC 2.7.8.8
   CDP-1,2-dioctadec-11-enoylglycerol + L-Serine => CMP + H+ + Phosphatidylserine (dioctadec-11-enoyl, n-C18:1)  (cytosol)
   Genes: WP_020334021.1

86. Phosphatidylserine decarboxylase (n-C18:1) (PSD181), EC 4.1.1.65
   H+ + Phosphatidylserine (dioctadec-11-enoyl, n-C18:1) => CO2 + Phosphatidylethanolamine (dioctadec-11-enoyl, n-C18:1)  (cytosol)
   Genes: WP_020336190.1

87. Phosphatidate phosphatase (n-C18:1) (PAPA181)
   H2O + 1,2-dioctadec-11-enoyl-sn-glycerol 3-phosphate => 1,2-Diacyl-sn-glycerol (dioctadec-11-enoyl, n-C18:1) + Phosphate  (cytosol)
   Genes: WP_024372613.1

88. Diacylglycerol kinase (n-C18:1) (DAGK181)
   1,2-Diacyl-sn-glycerol (dioctadec-11-enoyl, n-C18:1) + ATP => ADP + H+ + 1,2-dioctadec-11-enoyl-sn-glycerol 3-phosphate  (cytosol)
   Genes: WP_014230592.1

89. Acylphosphatase (C18:1) (APH181)
   H2O + Octadecanoyl-phosphate (n-C18:1) => 2 H+ + Octadecenoate (n-C18:1) + Phosphate  (cytosol)
   Genes: WP_014231913.1

90. 2-acyl-glycerophospho-ethanolamine acyltransferase (n-C18:1) (2AGPEAT181)
   2-Acyl-sn-glycero-3-phosphoethanolamine (n-C18:1) + ATP + Octadecenoate (n-C18:1) => AMP + Phosphatidylethanolamine (dioctadec-11-enoyl, n-C18:1) + Diphosphate  (cytosol)
   Genes: WP_020336159.1

91. 2-acyl-glycerophospho-glycerol acyltransferase (n-C18:1) (2AGPGAT181)
   2-Acyl-sn-glycero-3-phosphoglycerol (n-C18:1) + ATP + Octadecenoate (n-C18:1) => AMP + Phosphatidylglycerol (dioctadec-11-enoyl, n-C18:1) + Diphosphate  (cytosol)
   Genes: WP_020336159.1